One subsystem of AGORA2 Paeniclostridium sordellii E204, a genome-scale metabolic model of Paeniclostridium sordellii E204, version 2.01: 7 reactions and 10 genes.
Reactions are grouped by the subsystem they have in other AGORA2 strains.

reaction | equation | compartment | EC | gene rule | PMID
thiazole phosphate synthesis | ATP + L-cysteine + 1-deoxy-D-xylulose 5-phosphate + L-tyrosine -> 4-Hydroxy-benzyl alcohol + 4-Methyl-5-(2-phosphoethyl)-thiazole + L-alanine + AMP + Carbon dioxide + Water + proton + Diphosphate | cytoplasm | - | unknown gene and (Paeniclostridium_sordellii_E204__.RAST.CDS.1495 or Paeniclostridium_sordellii_E204__.RAST.CDS.616 or Paeniclostridium_sordellii_E204__.RAST.CDS.3305 or Paeniclostridium_sordellii_E204__.RAST.CDS.3118 or Paeniclostridium_sordellii_E204__.RAST.CDS.2815) and unknown genes | -
thiamine-phosphate diphosphorylase | 2-Methyl-4-amino-5-hydroxymethylpyrimidine diphosphate + 4-Methyl-5-(2-phosphoethyl)-thiazole + proton -> Diphosphate + Thiamin monophosphate | cytoplasm | 2.5.1.3 | Paeniclostridium_sordellii_E204__.RAST.CDS.1259 | -
Thiamin Pyrophosphokinase (Ec 2.7.6.2) | ATP + Thiamin -> AMP + proton + Thiamine diphosphate | cytoplasm | 2.7.6.2 | Paeniclostridium_sordellii_E204__.RAST.CDS.2343 | -
thiaminase | Water + Thiamin -> 4-Amino-5-hydroxymethyl-2-methylpyrimidine + 4-Methyl-5-(2-hydroxyethyl)-thiazole + proton | cytoplasm | 3.5.99.2 | Paeniclostridium_sordellii_E204__.RAST.CDS.1261 | -
hydroxymethylpyrimidine kinase (ATP) | 4-Amino-5-hydroxymethyl-2-methylpyrimidine + ATP -> 4-Amino-2-methyl-5-phosphomethylpyrimidine + ADP + proton | cytoplasm | 2.7.1.49 | Paeniclostridium_sordellii_E204__.RAST.CDS.1263 | -
phosphomethylpyrimidine kinase | 4-Amino-2-methyl-5-phosphomethylpyrimidine + ATP -> 2-Methyl-4-amino-5-hydroxymethylpyrimidine diphosphate + ADP | cytoplasm | 2.7.4.7 | Paeniclostridium_sordellii_E204__.RAST.CDS.1263 | -
hydroxyethylthiazole kinase | 4-Methyl-5-(2-hydroxyethyl)-thiazole + ATP -> 4-Methyl-5-(2-phosphoethyl)-thiazole + ADP + proton | cytoplasm | 2.7.1.50 | Paeniclostridium_sordellii_E204__.RAST.CDS.1262 | -

Genes: Paeniclostridium_sordellii_E204__.RAST.CDS.1262, Paeniclostridium_sordellii_E204__.RAST.CDS.1263, Paeniclostridium_sordellii_E204__.RAST.CDS.1495, Paeniclostridium_sordellii_E204__.RAST.CDS.616, Paeniclostridium_sordellii_E204__.RAST.CDS.3305, Paeniclostridium_sordellii_E204__.RAST.CDS.3118, Paeniclostridium_sordellii_E204__.RAST.CDS.2815, Paeniclostridium_sordellii_E204__.RAST.CDS.2343, Paeniclostridium_sordellii_E204__.RAST.CDS.1261, Paeniclostridium_sordellii_E204__.RAST.CDS.1259

Subsystem: Thiamine metabolism